# RNA processing > RNA modification > histidine-tRNA maturation > histidine-tRNA guanylyltransferase (ICA)

Organism: Arabidopsis thaliana
Source: MapMan bin assignment (PLAZA 5.0)

Genes assigned to this bin (2):
- AT2G31580 (tRNAHis guanylyltransferase)
- AT2G32320 (tRNAHis guanylyltransferase)

Identifier: 16.5.10.1
Parent bin: RNA processing > RNA modification > histidine-tRNA maturation
